Valine, leucine and isoleucine biosynthesis - Qipengyuania citrea
KEGG pathway qci00290
Organism: Qipengyuania citrea (Prokaryotes > Bacteria > Alphaproteobacteria > Qipengyuania)
Genes are placed on KEGG's reference pathway by orthology. The organism may not use every step.
Class: Metabolism > Amino acid metabolism

[Valine/isoleucine biosynthesis, pyruvate => valine / 2-oxobutanoate => isoleucine (module M00019, complete in this genome)]
Step 1: Pyruvate => (S)-2-Acetolactate. (S)-2-Acetolactate + CO2 <=> 2 Pyruvate (R00226, EC 2.2.1.6). Catalysed by acetolactate synthase I/II/III large subunit: ilvB (NCF85_05210), NCF85_08595, NCF85_13270; acetolactate synthase I/III small subunit: ilvN (NCF85_05200).
Step 2: (S)-2-Acetolactate <=> 3-Hydroxy-3-methyl-2-oxobutanoic acid (R05071, EC 1.1.1.86). Catalysed by ketol-acid reductoisomerase: ilvC (NCF85_05195).
Step 3: 3-Hydroxy-3-methyl-2-oxobutanoic acid <=> (R)-2,3-Dihydroxy-3-methylbutanoate. (R)-2,3-Dihydroxy-3-methylbutanoate + NADP+ <=> 3-Hydroxy-3-methyl-2-oxobutanoic acid + NADPH + H+ (R04440, EC 1.1.1.86). Catalysed by ketol-acid reductoisomerase: ilvC.
Alternative to steps 2-3: (S)-2-Acetolactate => (R)-2,3-Dihydroxy-3-methylbutanoate. (R)-2,3-Dihydroxy-3-methylbutanoate + NADP+ <=> (S)-2-Acetolactate + NADPH + H+ (R04439, EC 1.1.1.86). Catalysed by ketol-acid reductoisomerase: ilvC.
Step 4: (R)-2,3-Dihydroxy-3-methylbutanoate => 3-Methyl-2-oxobutanoic acid. (R)-2,3-Dihydroxy-3-methylbutanoate <=> 3-Methyl-2-oxobutanoic acid + H2O (R04441, EC 4.2.1.9). Catalysed by dihydroxy-acid dehydratase: ilvD (NCF85_06895).
Step 5: 3-Methyl-2-oxobutanoic acid => L-Valine. L-Valine + 2-Oxoglutarate <=> 3-Methyl-2-oxobutanoic acid + L-Glutamate (R01214, EC 2.6.1.42). Catalysed by branched-chain amino acid aminotransferase: NCF85_04520, NCF85_06155.
Step 6: New starting compound: 2-Oxobutanoate => (S)-2-Aceto-2-hydroxybutanoate. Pyruvate + 2-Oxobutanoate <=> (S)-2-Aceto-2-hydroxybutanoate + CO2 (R08648, EC 2.2.1.6). Catalysed by acetolactate synthase I/II/III large subunit: ilvB, NCF85_08595, NCF85_13270; acetolactate synthase I/III small subunit: ilvN.
Step 7: (S)-2-Aceto-2-hydroxybutanoate <=> (R)-3-Hydroxy-3-methyl-2-oxopentanoate (R05069, EC 1.1.1.86). Catalysed by ketol-acid reductoisomerase: ilvC.
Step 8: (R)-3-Hydroxy-3-methyl-2-oxopentanoate <=> (R)-2,3-Dihydroxy-3-methylpentanoate. (R)-2,3-Dihydroxy-3-methylpentanoate + NADP+ <=> (R)-3-Hydroxy-3-methyl-2-oxopentanoate + NADPH + H+ (R05068, EC 1.1.1.86). Catalysed by ketol-acid reductoisomerase: ilvC.
Step 9: (R)-2,3-Dihydroxy-3-methylpentanoate => (S)-3-Methyl-2-oxopentanoic acid. (R)-2,3-Dihydroxy-3-methylpentanoate <=> (S)-3-Methyl-2-oxopentanoic acid + H2O (R05070, EC 4.2.1.9). Catalysed by dihydroxy-acid dehydratase: ilvD.
Step 10: (S)-3-Methyl-2-oxopentanoic acid => L-Isoleucine. L-Isoleucine + 2-Oxoglutarate <=> (S)-3-Methyl-2-oxopentanoic acid + L-Glutamate (R02199, EC 2.6.1.42). Catalysed by branched-chain amino acid aminotransferase: NCF85_04520, NCF85_06155.

[Leucine biosynthesis, 2-oxoisovalerate => 2-oxoisocaproate (module M00432, complete in this genome)]
Step 1: 3-Methyl-2-oxobutanoic acid + Acetyl-CoA => alpha-Isopropylmalate. alpha-Isopropylmalate + CoA <=> Acetyl-CoA + 3-Methyl-2-oxobutanoic acid + H2O (R01213, EC 2.3.3.13). Catalysed by 2-isopropylmalate synthase: leuA (NCF85_05175).
Step 2: alpha-Isopropylmalate <=> (2R,3S)-3-Isopropylmalate. alpha-Isopropylmalate <=> 2-Isopropylmaleate + H2O (R03968, EC 4.2.1.33). Catalysed by 3-isopropylmalate/(R)-2-methylmalate dehydratase large subunit: leuC (NCF85_10160); 3-isopropylmalate/(R)-2-methylmalate dehydratase small subunit: leuD (NCF85_10170). Then: (2R,3S)-3-Isopropylmalate <=> 2-Isopropylmaleate + H2O (R04001, EC 4.2.1.33). Catalysed by 3-isopropylmalate/(R)-2-methylmalate dehydratase large subunit: leuC; 3-isopropylmalate/(R)-2-methylmalate dehydratase small subunit: leuD.
Step 3: (2R,3S)-3-Isopropylmalate => 4-Methyl-2-oxopentanoate. (2R,3S)-3-Isopropylmalate + NAD+ <=> (2S)-2-Isopropyl-3-oxosuccinate + NADH + H+ (R04426, EC 1.1.1.85). Catalysed by 3-isopropylmalate dehydrogenase: leuB (NCF85_03800). Then: 4-Methyl-2-oxopentanoate + CO2 <=> (2S)-2-Isopropyl-3-oxosuccinate (R01652). Non-enzymatic.

[Isoleucine biosynthesis, pyruvate => 2-oxobutanoate (module M00535, partly present)]
Step 1: Pyruvate => (R)-2-Methylmalate. Reaction R07399. No gene is listed for this step.
Step 2: (R)-2-Methylmalate => 2-Methylmaleate. (R)-2-Methylmalate <=> 2-Methylmaleate + H2O (R03896, EC 4.2.1.35). Catalysed by 3-isopropylmalate/(R)-2-methylmalate dehydratase large subunit: leuC; 3-isopropylmalate/(R)-2-methylmalate dehydratase small subunit: leuD.
Step 3: 2-Methylmaleate => D-erythro-3-Methylmalate. 2-Methylmaleate + H2O <=> D-erythro-3-Methylmalate (R03898, EC 4.2.1.35). Catalysed by 3-isopropylmalate/(R)-2-methylmalate dehydratase large subunit: leuC; 3-isopropylmalate/(R)-2-methylmalate dehydratase small subunit: leuD.
Step 4: D-erythro-3-Methylmalate => 2-Oxobutanoate. 2-Oxobutanoate + CO2 + NADH + H+ <=> D-erythro-3-Methylmalate + NAD+ (R00994, EC 1.1.1.85). Catalysed by 3-isopropylmalate dehydrogenase: leuB.

[Further reactions]
L-Threonine => 2-Oxobutanoate. L-Threonine <=> 2-Oxobutanoate + Ammonia (R00996, EC 4.3.1.19). Catalysed by threonine dehydratase: NCF85_02245, NCF85_03625.
3-Methyl-2-oxobutanoic acid => L-Valine. L-Valine + H2O + NAD+ <=> 3-Methyl-2-oxobutanoic acid + Ammonia + NADH + H+ (R01434, EC 1.4.1.9). Catalysed by leucine dehydrogenase: NCF85_08705.
(S)-3-Methyl-2-oxopentanoic acid => L-Isoleucine. L-Isoleucine + NAD+ + H2O <=> (S)-3-Methyl-2-oxopentanoic acid + Ammonia + NADH + H+ (R02196, EC 1.4.1.9). Catalysed by leucine dehydrogenase: NCF85_08705.
L-Leucine <=> 4-Methyl-2-oxopentanoate. L-Leucine + H2O + NAD+ <=> 4-Methyl-2-oxopentanoate + Ammonia + NADH + H+ (R01088, EC 1.4.1.9). Catalysed by leucine dehydrogenase: NCF85_08705.
L-Leucine <=> 4-Methyl-2-oxopentanoate. L-Leucine + 2-Oxoglutarate <=> 4-Methyl-2-oxopentanoate + L-Glutamate (R01090, EC 2.6.1.42). Catalysed by branched-chain amino acid aminotransferase: NCF85_04520, NCF85_06155.

[Modules complete in this genome]
Valine/isoleucine biosynthesis, pyruvate => valine / 2-oxobutanoate => isoleucine (M00019)
Isoleucine biosynthesis, threonine => 2-oxobutanoate => isoleucine (M00570)
Leucine biosynthesis, 2-oxoisovalerate => 2-oxoisocaproate (M00432)
